MapMan bin: RNA biosynthesis > RNA polymerase II-dependent transcription > transcription co-activation > TFIId complex > component TAF11
Species: Spirodela polyrhiza
Database: MapMan bin assignment (PLAZA 5.0)
Identifier: 15.3.4.2.7
Parent bin: RNA biosynthesis > RNA polymerase II-dependent transcription > transcription co-activation > TFIId complex

Genes assigned to this bin (2):
- Spipo18G0016900
- Spipo20G0033600
